Organism: Aphanomyces invadans. Proteins placed by automatic annotation (unreviewed entries).

Sub-pathway: protein N(6)-(lipoyl)lysine from octanoyl-[acyl-carrier-protein]
Step 2 of 2: lipoyl synthase (EC 2.8.1.8). Genes: DYB32_006270 (A0A024TU58)
  [[Fe-S] cluster scaffold protein carrying a second [4Fe-4S](2+) cluster] + N(6)-octanoyl-L-lysyl-[protein] + 2 oxidized [2Fe-2S]-[ferredoxin] + 2 S-adenosyl-L-methionine + 4 H(+) = [[Fe-S] cluster scaffold protein] + N(6)-[(R)-dihydrolipoyl]-L-lysyl-[protein] + 4 Fe(3+) + 2 hydrogen sulfide + 2 5'-deoxyadenosine + 2 L-methionine + 2 reduced [2Fe-2S]-[ferredoxin] [RHEA:16585]

Not placed at a step:
Other members. Genes: DYB32_007225 (A0A3R6Z0N6)

Pathway: protein lipoylation via endogenous pathway (protein modification) in Aphanomyces invadans.
